Organism: Citrus clementina
Source: MapMan bin assignment (PLAZA 5.0)

Subcomplex (7):
LOC18048869, LOC18052088, LOC18040902, LOC18042861, Ciclev10017843m.g, LOC18055234, LOC18056069

MRNA adaptor activities (5):
- LOC18034334 (THO complex subunit 4A)
- LOC18037951 (THO complex subunit 4B)
- LOC18040081 (THO complex subunit 4D)
- LOC18045287 (THO complex subunit 4B)
- LOC18049585 (uncharacterized LOC18049585)

Helicase (1):
- LOC18054679 (DEAD-box ATP-dependent RNA helicase 56)

UAP56-associated mRNA factor (1):
- LOC18038048 (protein MODIFIER OF SNC1 11)

Regulatory mRNA factor (5):
- Ciclev10027151m.g
- LOC18034678 (SMR domain-containing protein At5g58720)
- LOC18035871 (putative nuclear RNA export factor SDE5)
- LOC18053512 (putative nuclear RNA export factor SDE5)
- LOC18053668 (putative nuclear RNA export factor SDE5)

Regulatory mRNA factor (2):
- LOC18033524 (zinc finger CCCH domain-containing protein 17)
- LOC18055685 (zinc finger CCCH domain-containing protein 34)

MapMan bin: RNA processing > messenger ribonucleoparticle (mRNP) export > TREX/THO mRNP trafficking complex
Identifier: 16.10.1
Parent bin: RNA processing > messenger ribonucleoparticle (mRNP) export
Child terms with annotated genes: RNA processing > messenger ribonucleoparticle (mRNP) export > TREX/THO mRNP trafficking complex > THO subcomplex (7); RNA processing > messenger ribonucleoparticle (mRNP) export > TREX/THO mRNP trafficking complex > mRNA export adaptor activities (5); RNA processing > messenger ribonucleoparticle (mRNP) export > TREX/THO mRNP trafficking complex > helicase (UAP56) (1); RNA processing > messenger ribonucleoparticle (mRNP) export > TREX/THO mRNP trafficking complex > UAP56-associated mRNA export factor (MOS11) (1); RNA processing > messenger ribonucleoparticle (mRNP) export > TREX/THO mRNP trafficking complex > regulatory mRNA export factor (SDE5) (5); RNA processing > messenger ribonucleoparticle (mRNP) export > TREX/THO mRNP trafficking complex > regulatory mRNA export factor (ZC11A) (2)
